Organism: Canis lupus familiaris
Source: Rat Genome Database Pathway Ontology annotations
Evidence codes: ISO sequence orthology

Genes annotated directly: ISO from SMPDB (30):
- ABAT (4-aminobutyrate aminotransferase)
- ACAA2 (acetyl-CoA acyltransferase 2)
- ACAD8 (acyl-CoA dehydrogenase family member 8)
- ACADM (acyl-CoA dehydrogenase medium chain)
- ACADS (acyl-CoA dehydrogenase short chain)
- ACADSB (acyl-CoA dehydrogenase short/branched chain)
- ACAT1 (acetyl-CoA acetyltransferase 1)
- ALDH2 (aldehyde dehydrogenase 2 family member)
- ALDH6A1 (aldehyde dehydrogenase 6 family member A1)
- AOX2 (aldehyde oxidase 2)
- AUH (AU RNA binding methylglutaconyl-CoA hydratase)
- BCAT1 (branched chain amino acid transaminase 1)
- BCKDHA (branched chain keto acid dehydrogenase E1 subunit alpha)
- BCKDHB (branched chain keto acid dehydrogenase E1 subunit beta)
- DBT (dihydrolipoamide branched chain transacylase E2)
- DLD (dihydrolipoamide dehydrogenase)
- ECHS1 (enoyl-CoA hydratase, short chain 1)
- HIBADH (3-hydroxyisobutyrate dehydrogenase)
- HIBCH (3-hydroxyisobutyryl-CoA hydrolase)
- HMGCL (3-hydroxy-3-methylglutaryl-CoA lyase)
- HMGCS2 (3-hydroxy-3-methylglutaryl-CoA synthase 2)
- HSD17B10 (hydroxysteroid 17-beta dehydrogenase 10)
- IVD (isovaleryl-CoA dehydrogenase)
- MCCC1 (methylcrotonyl-CoA carboxylase subunit 1)
- MCCC2 (methylcrotonyl-CoA carboxylase subunit 2)
- MCEE (methylmalonyl-CoA epimerase)
- MMUT (methylmalonyl-CoA mutase)
- OXCT1 (3-oxoacid CoA-transferase 1)
- PCCA (propionyl-CoA carboxylase subunit alpha)
- PCCB (propionyl-CoA carboxylase subunit beta)

Pathway: propionic acidemia pathway
An autosomal recessive metabolic disorder due to mutations in propionyl CoA carboxylase genes resulting in alteration of amino acid metabolic pathways.
Identifier: PW:0001778
Synonyms: ketotic glycinemia pathway; ketotic hyperglycinemia pathway; propionic acidemia disease pathway; propionic aciduria pathway; propionyl-CoA carboxylase deficiency pathway
Parent terms: is a inborn error of amino acid metabolism pathway
